EMBL GEMs Granulosicoccus antarcticus IMCC3135: genome-scale metabolic model of Granulosicoccus antarcticus IMCC3135
Built automatically with CarveMe from the RefSeq genome (Machado et al. 2018, PMID 30192979).

The model has 2165 reactions, 1480 metabolites and 1287 genes. Metabolites by compartment: cytosol 961, periplasm 288, extracellular space 231.
The model file names no subsystems; reactions are grouped by the subsystem or pathway that their identifiers have in BiGG, VMH, KEGG or MetaCyc, so a group may be only a fragment of its pathway.

Subsystems (reactions, genes):
- Exchange and demand reactions: 230, 0
- Glycerophospholipid metabolism: 176, 32
- Transport, Inner Membrane: 169, 136
- Transport, Outer Membrane Porin: 166, 6
- Cofactor and Prosthetic Group Biosynthesis: 148, 139
- Alternate Carbon Metabolism: 133, 141
- Cell Envelope Biosynthesis: 126, 64
- Nucleotide Salvage Pathway: 105, 82
- Transport: 81, 138
- Membrane Lipid Metabolism: 58, 49
- Inorganic Ion Transport and Metabolism: 33, 39
- Oxidative Phosphorylation: 33, 56
- Transport, Outer Membrane: 32, 10
- Arginine and proline metabolism: 30, 47
- Reactions with no subsystem: 28, 25
- Transport, extracellular: 26, 26
- Murein Recycling: 25, 19
- PHAs Metabolism: 24, 2
- Purine and Pyrimidine Biosynthesis: 24, 26
- Methionine Metabolism: 21, 24
- Glycolysis / Gluconeogenesis: 21, 39
- Tyrosine, Tryptophan, and Phenylalanine Metabolism: 21, 29
- Lipopolysaccharide Biosynthesis / Recycling: 20, 14
- Valine, leucine, and isoleucine metabolism: 19, 30
- Lysine metabolism: 17, 14
- Folate Metabolism: 16, 21
- Cysteine Metabolism: 15, 23
- Histidine metabolism: 15, 22
- Pyruvate metabolism: 14, 20
- Pentose phosphate pathway: 13, 15
- Murein Biosynthesis: 12, 5
- Threonine and Lysine Metabolism: 12, 18
- Citric Acid Cycle: 11, 20
- Nitrogen metabolism: 10, 9
- Carbohydrates and related molecules: 10, 12
- Amino acids and related molecules: 10, 6
- Glycine and Serine Metabolism: 10, 15
- 4 hydroxyphenylacetate catabolism: 8, 10
- Aromatic Compounds Degradation, B Ketoadipate pathway: 8, 10
- Vitamins and Cofactor Biosynthesis: 8, 7
- Alanine and Aspartate Metabolism: 8, 15
- Nucleotides and nucleic acids: 7, 3
- Aromatic Compound degradation: 7, 7
- Lipids: 7, 4
- Glutamate metabolism: 7, 13
- Tyrosine metabolism: 6, 7
- Xylan Metabolism: 6, 3
- Anaplerotic Reactions: 6, 9
- Methylglyoxal Metabolism: 5, 10
- Amino Acid Metabolism: 5, 5
- Valine, leucine and isoleucine degradation: 5, 3
- Butanoate metabolism: 4, 5
- Membrane bioenergetics: 4, 2
- Phosphate and sulfur: 4, 2
- Sulfur metabolism: 4, 3
- Central Metabolism: 4, 8
- Galactose metabolism: 4, 2
- Glycine, serine, alanine, and threonine metabolism: 4, 4
- NAD Metabolism: 4, 5
- Glycolysis: 3, 4
- Aromatic Acid Breakdown: 3, 3
- Fatty Acid Degradation: 3, 4
- Propanoate metabolism: 3, 3
- TCA cycle: 3, 3
- Glycerolipid metabolism: 3, 6
- Other Amino Acid Metabolism: 3, 6
- Glycine, serine and threonine metabolism: 3, 4
- Purine metabolism: 3, 2
- Pyrimidine metabolism: 3, 2
- Folate biosynthesis: 3, 2
- Pyrimidine catabolism: 3, 2
- Fatty acid activation: 3, 4
- Fructose and mannose metabolism: 3, 5
- Fatty acid synthesis: 3, 2
- Mannan Metabolism: 3, 1
- Thiamine metabolism: 2, 1
- Tryptophan metabolism: 2, 7
- Alternate Carbon and Nitrogen source, Amines and Polyamines Metabolism: 2, 2
- Starch and sucrose metabolism: 2, 2
- Transport, ABC system: 2, 5
- cyanophycin metabolism: 2, 2
- Riboflavin metabolism: 2, 3
- Energy Metabolism: 2, 1
- Glucan Metabolism: 2, 2
- Glyoxylate and dicarboxylate metabolism: 2, 7
- Glyoxylate Metabolism: 2, 4
- Glutathione metabolism: 2, 2
- Laminarine Metabolism: 2, 2
- Mannitol Metabolism: 2, 1
- Biomass and maintenance functions: 2, 4
- Gluconeogenesis: 2, 2
- Respiration: 2, 2
- Pentose and glucuronate interconversions: 2, 1
- Glycogen and sucrose metabolism: 2, 2
- Benzoate degradation: 1, 2
- Carbohydrate Metabolism: 1, 1
- Vitamins & Cofactor Biosynthesis: 1, 1
- Transport of unknown mechanism: 1, 0
- Purine metabolism (De novo): 1, 2
- Stickland Reaction: 1, 1
- Redox Metabolism: 1, 2
- Cellulose Metabolism: 1, 1
- Other function: 1, 1
- Phenylacetyl-CoA pathway: 1, 3
- Methane metabolism: 1, 2
- Wood Ljungadhl Pathway: 1, 1
- One carbon pool by folate: 1, 1
- Membrane Metabolism: 1, 0
- Calvin cycle/Pentose phosphate pathway: 1, 1
- Terpenoid backbone biosynthesis: 1, 2
- Citrate cycle (TCA cycle): 1, 1
- Fatty acid elongation: 1, 2
- Channel-type facilitator: 1, 3
- Nucleotide Metabolism: 1, 1
- Polyprenyl Metabolism: 1, 1
- Inositol phosphate metabolism: 1, 1
- 1 2 Propanediol Catabolism: 1, 1
- Inositol Metabolism: 1, 3
- Other: 1, 0
- Nitrite metabolism: 1, 1
- Phenylalanine metabolism: 1, 5
- Vitamin B6 metabolism: 1, 2
- Pyridoxine Metabolism: 1, 1
- Alternate Carbon source: 1, 0
- Nucleotides: 1, 2
- Secondary transporters: 1, 1
- Alanine, aspartate and glutamate metabolism: 1, 2
- Oxidoreduction of electron transfer metabolites: 1, 1
- SUCC transport: 1, 1
- Lipopolysaccharide biosynthesis: 1, 1
- Cofactor and Prosthetic Group Metabolism: 1, 2
- ATP-driven transport: 1, 5
- Aminosugar metabolism: 1, 3
- UREA CYCLE: 1, 7

Biomass reaction Biomass reaction: 0.000215957 10-Formyltetrahydrofolate + 0.497466 L-Alanine + 0.000215957 S-Adenosyl-L-methionine + 0.286451 L-Arginine + 0.233442 L-Asparagine + 0.233442 L-Aspartate + 52.4155 ATP + 0.00504062 Calcium + 0.00504062 Chloride + 0.000557809 Coenzyme A + 9.68419e-05 Co2+ + 0.129292 CTP + 0.000686609 Cu2+ + 0.0886878 L-Cysteine + 0.0253397 DATP + 0.0261638 DCTP + 0.0261638 DGTP + 0.0253397 DTTP + 0.000215957 Flavin adenine dinucleotide oxidized + 0.00650293 Fe2+ + 0.00756142 Fe3+ + 0.254849 L-Glutamine + 0.254849 L-Glutamate + 0.59329 Glycine + 0.208303 GTP + 47.0666 H2O + 0.0917461 L-Histidine + 0.281354 L-Isoleucine + 0.189029 Potassium + 0.436303 L-Leucine + 0.332324 L-Lysine + 0.148832 L-Methionine + 0.00840103 Magnesium + 0.000215957 5,10-Methylenetetrahydrofolate + 0.000669178 Mn2+ + 9.68419e-05 Menaquinol 8 + 0.00177318 Nicotinamide adenine dinucleotide + 0.000432883 Nicotinamide adenine dinucleotide phosphate + 0.179414 L-Phenylalanine + 0.214074 L-Proline + 0.000215957 Pyridoxal 5'-phosphate + 0.000215957 Riboflavin + 0.208977 L-Serine + 0.004201 Sulfate + 0.000215957 5,6,7,8-Tetrahydrofolate + 0.000215957 Thiamine diphosphate + 0.245675 L-Threonine + 0.0550478 L-Tryptophan + 0.133541 L-Tyrosine + 0.0968419 Undecaprenyl-diphospho-N-acetylmuramoyl-(N-acetylglucosamine)-L-ala-D-glu-meso-2,6-diaminopimeloyl-D-ala-D-ala + 0.139553 UTP + 0.409798 L-Valine + 0.000330231 Zinc => 52.2462 ADP + 52.2462 H+ + 52.242 Phosphate + 0.749462 Diphosphate